TRNA-queuosine biosynthesis in Xanthomarina spongicola

Class: tRNA modification. Proteins placed by automatic annotation (unreviewed entries).

Member: tRNA-guanosine(34) preQ1 transglycosylase (EC 2.4.2.29). Genes: tgt (LX78_02429, A0A316DKF1)
  7-aminomethyl-7-carbaguanine + guanosine(34) in tRNA = 7-aminomethyl-7-carbaguanosine(34) in tRNA + guanine [RHEA:24104]
Member: S-adenosylmethionine:tRNA ribosyltransferase-isomerase (EC 2.4.99.17). Genes: queA (LX78_00746, A0A316DWR5)
  7-aminomethyl-7-carbaguanosine(34) in tRNA + S-adenosyl-L-methionine = epoxyqueuosine(34) in tRNA + adenine + L-methionine + 2 H(+) [RHEA:32155]
Member: epoxyqueuosine reductase (EC 1.17.99.6). Genes: queG (LX78_00601, A0A316DS99)
  epoxyqueuosine(34) in tRNA + AH2 = queuosine(34) in tRNA + A + H2O [RHEA:32159]
